Organism: Leptospira tipperaryensis. Proteins placed by automatic annotation (unreviewed entries).

Member: glutathione gamma-glutamate hydrolase (EC 3.4.19.13); gamma-glutamyltransferase (EC 2.3.2.2). Genes: A0128_09060 (A0A1D7UWQ3)
  an S-substituted glutathione + H2O = an S-substituted L-cysteinylglycine + L-glutamate [RHEA:59468]
  glutathione + H2O = L-cysteinylglycine + L-glutamate [RHEA:28807]
  an N-terminal (5-L-glutamyl)-[peptide] + an alpha-amino acid = 5-L-glutamyl amino acid + an N-terminal L-alpha-aminoacyl-[peptide] [RHEA:23904]

Pathway: glutathione metabolism (sulfur metabolism) in Leptospira tipperaryensis.
